EMBL GEMs Kineococcus radiotolerans SRS30216 ATCC BAA 149, a genome-scale metabolic model of Kineococcus radiotolerans SRS30216 ATCC BAA 149: subsystems with one or two reactions
The model file names no subsystems; reactions are grouped by the subsystem or pathway that their identifiers have in BiGG, VMH, KEGG or MetaCyc, so a group may be only a fragment of its pathway.

Glycolysis
- ATP + 2 H+ + 2-Dehydro-D-gluconate → ADP + 6-Phospho-2-dehydro-D-gluconate in the cytosol. Dehydrogluconokinase (EC 2.7.1.13), encoded by WP_011981245.1.
- Nicotinamide adenine dinucleotide phosphate - reduced + 6-Phospho-2-dehydro-D-gluconate ⇌ 6-Phospho-D-gluconate + 2 H+ + Nicotinamide adenine dinucleotide phosphate in the cytosol. Phosphogluconate 2 dehydrogenase (EC 1.1.1.43), encoded by WP_012085487.1.

Benzoate degradation
- Coenzyme A + 3-Oxoadipyl-CoA → Acetyl-CoA + Succinyl-CoA in the cytosol. 3-oxoadipyl-CoA thiolase (EC 2.3.1.174), encoded by WP_012086775.1.

Urea cycle and metabolism of amino groups
- 4-Aminobutanal + H2O + Nicotinamide adenine dinucleotide phosphate → 4-Aminobutanoate + 2 H+ + Nicotinamide adenine dinucleotide phosphate - reduced in the cytosol. 4-Aminobutyraldehyde:NAD+ oxidoreductase (EC 1.2.1.3), encoded by WP_012087006.1.

Aminosugars metabolism
- N-Acetyl-D-glucosamine 6-phosphate ⇌ N-Acetyl-D-glucosamine 1-phosphate in the cytosol. Phosphoacetylglucosamine mutase (EC 5.4.2.3), encoded by WP_012084943.1.

Propanoate metabolism
- ATP + Coenzyme A + Propionate (n-C3:0) → AMP + Propanoyl-CoA + Diphosphate in the cytosol. Acetyl-CoA synthase (propionate) (EC 6.2.1.17), encoded by WP_012085266.1.

IMP Biosynthesis
- 5-amino-1-(5-phospho-D-ribosyl)imidazole + CO2 ⇌ 5-amino-1-(5-phospho-D-ribosyl)imidazole-4-carboxylate + H+ in the cytosol. Phosphoribosylaminoimidazole carboxylase (EC 4.1.1.21), encoded by (WP_012086350.1 and WP_012086414.1) or (WP_012086350.1 and WP_049821495.1).

Ubiquinone Biosynthesis
- 2-Demethylmenaquinone 8 + S-Adenosyl-L-methionine + H+ → S-Adenosyl-L-homocysteine + Menaquinol 8 in the cytosol. S-adenosylmethione:2-demthylmenaquinone methyltransferase (menaquinone 8), encoded by WP_012085022.1.

Starch metabolism
- 199 H2O + Amylose (n=300 repeat units, alpha-1,4-glc) → 100 D-Glucose + 100 Maltose in the extracellular space. Amylose hydrolysis by alpha-1,4-amylase, encoded by WP_012084359.1.

Alternate Carbon and Nitrogen source, Amines and Polyamines Metabolism
- Betaine aldehyde + H2O + Nicotinamide adenine dinucleotide phosphate → Glycine betaine + 2 H+ + Nicotinamide adenine dinucleotide phosphate - reduced in the cytosol. Betaine-aldehyde dehydrogenase (EC 1.2.1.8), no gene assigned.

Other Amino Acid Metabolism
- Choline + Nicotinamide adenine dinucleotide → Betaine aldehyde + H+ + Nicotinamide adenine dinucleotide - reduced in the cytosol. Choline dehydrogenase (EC 1.1.1.1), encoded by WP_012087563.1.

UTP/CTP de novo Synthesis
- (S)-Dihydroorotate + Menaquinone 6 ⇌ Orotate + Menaquinol 6 in the cytosol. DHORD3 (EC 1.3.3.1), encoded by WP_012087010.1.

Riboflavin metabolism
- GTP + 3 H2O → Formate + 2 H+ + Diphosphate + 2 5 Diamino 6 hydroxy 4 5 phosphoribosylamino pyrimidine in the cytosol. GTP cyclohydrolase II, encoded by WP_012085563.1 or WP_012087311.1.
- H+ + H2O + 2 5 Diamino 6 hydroxy 4 5 phosphoribosylamino pyrimidine → 5-Amino-6-(5'-phosphoribosylamino)uracil + Ammonium in the cytosol. Diaminohydroxyphosphoribosylaminopyrimidine deaminase, encoded by WP_012085562.1.

Fatty Acid Degradation
- ATP + Coenzyme A + Tetradecanoate (n-C14:0) → AMP + Diphosphate + Tetradecanoyl-CoA (n-C14:0CoA) in the cytosol. Fatty acid  CoA ligase  tetradecanoate, encoded by WP_012086771.1.

Photosynthesis
- H+ + Nicotinamide adenine dinucleotide phosphate + 2 Reduced ferredoxin ⇌ Nicotinamide adenine dinucleotide phosphate - reduced + 2 Oxidized ferredoxin in the cytosol. Ferredoxin---NADP+ reductase (EC 1.18.1.2), no gene assigned.

Putative Transporters
- D-Galactarate [extracellular space] + H+ [extracellular space] ⇌ D-Galactarate [cytosol] + H+ [cytosol]. D-galactarte transport via proton symport, reversible, no gene assigned.

Glycine, serine and threonine metabolism
- Glycine + H+ + Lipoylprotein → CO2 + S Aminomethyldihydrolipoylprotein in the cytosol. Glycine-cleavage complex (EC 1.4.4.2), encoded by WP_012087195.1.

One carbon pool by folate
- 5,6,7,8-Tetrahydrofolate + S Aminomethyldihydrolipoylprotein → 5,10-Methylenetetrahydrofolate + Ammonium + Dihydrolipolprotein in the cytosol. Glycine cleavage complex (EC 2.1.2.10), encoded by WP_012086203.1.

Amino acids and related molecules
- Reduced glutathione + H2O ⇌ Cys-Gly + L-Glutamate in the extracellular space. Gamma glutamyltransferase (EC 3.4.19, 3.4.19.13), encoded by WP_049821462.1.
- H2O + 4-Imidazolone-5-propanoate → N-Formimidoyl-L-glutamate in the cytosol. Imidazolonepropionase (EC 3.5.2, 3.5.2.7), encoded by WP_012085784.1.

Glucan Metabolism
- 3 H2O + Beta-1,3/1,4-glucan (Barley, n=4, Glc beta1->3,4 Glc) → 4 D-Glucose in the cytosol. Glucan hydrolysis by beta-1,4- and beta-1,3 glucosidase, encoded by WP_012086797.1 or WP_012086841.1.
- 5 H2O + Beta-1,3/1,4-glucan (Barley, n=6, Glc beta1->3,4 Glc) → 6 D-Glucose in the cytosol. Glucan hydrolysis by beta-1,4- and beta-1,3 glucosidase, encoded by WP_012086797.1 or WP_012086841.1.

Glyoxylate and dicarboxylate metabolism
- Glycolate + O2 → Glyoxylate + Hydrogen peroxide in the cytosol. Glycolate oxidase (EC 1.1.3.15), encoded by WP_012084898.1 or WP_012086119.1.
- Glyoxylate + H2O + Nicotinamide adenine dinucleotide → 2 H+ + Nicotinamide adenine dinucleotide - reduced + Oxalate in the cytosol. Glyoxylate oxidase, encoded by WP_012087006.1 or WP_083782266.1.

Glyoxylate Metabolism
- ATP + (R)-Glycerate → 3-Phospho-D-glycerate + ADP + H+ in the cytosol. Glycerate kinase (EC 2.7.1.31), encoded by WP_012086758.1.

Glycogen Metabolism
- 1124 H2O + Glycogen (n=1500 repeat units) (glc alpha 1,4/6 glc) → 750 D-Glucose + 375 Maltose in the extracellular space. Glycogen hydrolysis by samylases, encoded by WP_012084359.1.

Glutathione metabolism
- 2 Reduced glutathione + Hydrogen peroxide → Oxidized glutathione + 2 H2O in the cytosol. Glutathione peridoxase (EC 1.11.1.9), encoded by WP_012084409.1.

Butanoate metabolism
- CO2 + H2O ⇌ H+ + Bicarbonate in the cytosol. HCO3 equilibration reaction (EC 4.2.1.1), encoded by WP_012084633.1 or WP_012087595.1 or WP_049821304.1 (can also be spontaneous).

Citrate cycle (TCA cycle)
- Isocitrate + Nicotinamide adenine dinucleotide ⇌ 2-Oxoglutarate + CO2 + Nicotinamide adenine dinucleotide - reduced in the cytosol. Isocitrate dehydrogenase (NAD) (EC 1.1.1.41), encoded by WP_012087821.1.

Central Metabolism
- Myo-Inositol + Nicotinamide adenine dinucleotide → H+ + Nicotinamide adenine dinucleotide - reduced + 2-Inosose in the cytosol. Inositol 2-dehydrogenase (EC 1.1.1.18), encoded by WP_012085411.1 or WP_012086198.1 or WP_083782291.1.

Channel-type facilitator
- Potassium [cytosol] + H+ [extracellular space] → H+ [cytosol] + Potassium [extracellular space]. Potassium transport out via proton antiport, encoded by WP_012084744.1 or WP_012085647.1 or WP_012085648.1 or WP_012085649.1 or WP_012085652.1.
- Nitrite [cytosol] → Nitrite [extracellular space]. Nitrite transport, extracellular, encoded by WP_012084324.1.

Laminarine Metabolism
- H2O + Laminaribiose → 2 D-Glucose in the cytosol. Laminaribiase, encoded by WP_012086797.1 or WP_012086841.1.

Inositol phosphate metabolism
- D-Glucose 6-phosphate → 1D-myo-Inositol 1-phosphate in the cytosol. Myo Inositol 1 phosphate synthase (EC 5.5.1.4), encoded by WP_012086768.1 or WP_012087491.1.

1 2 Propanediol Catabolism
- Coenzyme A + Nicotinamide adenine dinucleotide + Propanal ⇌ H+ + Nicotinamide adenine dinucleotide - reduced + Propanoyl-CoA in the cytosol. Methylmalonate-semialdehyde dehydrogenase (propanol) (EC 1.2.1.87), encoded by WP_083781969.1.

Inositol Metabolism
- Coenzyme A + Malonate semialdehyde + Nicotinamide adenine dinucleotide → Acetyl-CoA + CO2 + Nicotinamide adenine dinucleotide - reduced in the cytosol. Methylmalonate-semialdehyde dehydrogenase (malonic semialdehyde) (EC 1.2.1.27), encoded by WP_083781969.1.

Sugar Metabolism
- Maltoheptaose → Maltooligosyltrehalose in the cytosol. MOTS, encoded by WP_012087211.1.
- H2O + Maltooligosyltrehalose → Maltopentaose + Trehalose in the cytosol. MOTH, encoded by WP_012087210.1.

Energy Metabolism
- Flavin adenine dinucleotide reduced + 2 Nicotinamide adenine dinucleotide + Ferredoxin (reduced form 4:2) ⇌ Flavin adenine dinucleotide oxidized + 2 Nicotinamide adenine dinucleotide - reduced + Ferredoxin (oxidized form 4:2) in the cytosol. NAD:FAD oxidoreductase, encoded by WP_012085011.1 and WP_012085012.1.

NAD Metabolism
- ATP + Deamino-NAD+ + L-Glutamine + H2O → AMP + L-Glutamate + H+ + Nicotinamide adenine dinucleotide + Diphosphate in the cytosol. Nicotinate-mononucleotide adenylyltransferase (EC 6.3.5.1), encoded by WP_012086980.1.
- H2O + NMN → Phosphate + N Ribosylnicotinamide C11H15N2O5 in the cytosol. Nicotinamide ribonucleotide phosphohydrolase (EC 3.1.3.5), no gene assigned.

Nicotinate and nicotinamide metabolism
- H+ + Nicotinate + 5-Phospho-alpha-D-ribose 1-diphosphate → Nicotinate D-ribonucleotide + Diphosphate in the cytosol. NAPRTase (EC 2.4.2.11), encoded by WP_012086489.1.

Other
- H+ + Ammonia ⇌ Ammonium in the cytosol. Ammomnium proton dissociation, spontaneous (no gene).

Biomass and maintenance functions
- ATP + H2O → ADP + H+ + Phosphate in the cytosol. Nucleoside-triphosphatase (ATP) (EC 3.6.4.9), encoded by WP_011981509.1 or WP_012084448.1 or WP_012086009.1 or WP_012086322.1.
- ATP + H2O → ADP + H+ + Phosphate in the cytosol. ATP maintenance requirement (EC 3.6.1.15, 3.6.1.3, 3.6.1.5), spontaneous (no gene).

Photorespiration/Glyoxylate Degredation
- H+ + Oxalate → CO2 + Formate in the cytosol. Oxalate decarboxylase (EC 4.1.1.2), no gene assigned.

Folate biosynthesis
- Chorismate + Ammonium → 4-amino-4-deoxychorismate + H2O in the cytosol. PABB (EC 2.6.1.85), encoded by WP_083782107.1.

Gluconeogenesis
- H+ + Pyruvate + Lipoamide → CO2 + S-Acetyldihydrolipoamide in the cytosol. Pyruvate dehydrogenase (lipoamide) (EC 1.2.4.1), encoded by WP_012087538.1 or (WP_012085954.1 and WP_083782258.1).
- Coenzyme A + S-Acetyldihydrolipoamide ⇌ Acetyl-CoA + Dihydrolipoamide in the cytosol. Pyruvate dehydrogenase (dihydrolipoamide) reversible (EC 2.3.1.12), encoded by WP_012085955.1.

Respiration
- ATP + Diphosphate → ADP + Inorganic triphosphate in the cytosol. Polyphosphate kinase, encoded by WP_012084785.1 or WP_012085565.1.
- ATP + Phosphate → ADP + Diphosphate in the cytosol. Polyphosphate kinase, encoded by WP_012085565.1.

CoA Biosynthesis
- D-4'-Phosphopantothenate + ATP + L-Cysteine → N-((R)-4-Phosphopantothenoyl)-L-cysteine + AMP + H+ + Diphosphate in the cytosol. 4'-Phosphopantothenate:L-cysteine ligase (EC 6.3.2.5), encoded by WP_012087299.1.

Vitamin B6 metabolism
- O2 + Pyridoxine → Hydrogen peroxide + Pyridoxal in the cytosol. Pyridoxine oxidase (EC 1.4.3.5), encoded by WP_012086678.1.

Alternate Carbon source
- H2O + Raffinose → D-Fructose + Melibiose in the periplasm. Raffinose hydrolase (EC 3.2.1.26), no gene assigned.

Fructose and mannose metabolism
- H+ [extracellular space] + L-Rhamnose [extracellular space] → H+ [cytosol] + L-Rhamnose [cytosol]. L-rhamnose transport via proton symport, no gene assigned.
- Nicotinamide adenine dinucleotide + D-Sorbitol → D-Fructose + H+ + Nicotinamide adenine dinucleotide - reduced in the cytosol. D sorbitol dehydrogenase  D fructose producing (EC 1.1.1.15), encoded by WP_012087577.1.

Secondary transporters
- H+ [extracellular space] + D-Sorbitol [extracellular space] → H+ [cytosol] + D-Sorbitol [cytosol]. D sorbitol transport in via proton symport, no gene assigned.

Cofactor Metabolism
- Isochorismate + Succinic semialdehyde → 2-Succinyl-6-hydroxy-2,4-cyclohexadiene-1-carboxylate + Pyruvate in the cytosol. SHCHCS, encoded by WP_012085023.1.
- Fe2+ + Sirohydrochlorin 2 → 2 H+ + Siroheme in the cytosol. SHCHF2, encoded by WP_012084328.1.

Oxidoreduction of electron transfer metabolites
- H+ + Nicotinamide adenine dinucleotide phosphate - reduced + Succinyl-CoA ⇌ Coenzyme A + Nicotinamide adenine dinucleotide phosphate + Succinic semialdehyde in the cytosol. Succinyl-coA reductase (NADPH) (EC 1.2.1.76), encoded by WP_011981948.1.

SUCC transport
- ATP [cytosol] + H2O [cytosol] + Succinate [extracellular space] → ADP [cytosol] + H+ [cytosol] + Phosphate [cytosol] + Succinate [cytosol]. Succinate transport via ABC system, encoded by WP_012085492.1.

Cofactor and Prosthetic Group Metabolism
- Hydrogen peroxide + Reduced thioredoxin → 2 H2O + Oxidized thioredoxin in the cytosol. Hydrogen peroxide reductase (thioredoxin) (EC 1.11.1.16), encoded by (WP_012002000.1 and WP_012086501.1) or (WP_012084816.1 and WP_012086501.1) or (WP_012085702.1 and WP_012086501.1).

Thiamine metabolism
- H2O + Thiamin → 4-Amino-5-hydroxymethyl-2-methylpyrimidine + 4-Methyl-5-(2-hydroxyethyl)-thiazole + H+ in the cytosol. Thiaminase (EC 3.5.99.2), encoded by WP_012084808.1.

Tryptophan metabolism
- 2-Oxoglutarate + L-Tryptophan ⇌ L-Glutamate + Indolepyruvate in the cytosol. Tryptophan transaminase (EC 2.6.1.27), encoded by WP_012084912.1 or WP_012085542.1 or WP_012086690.1 or WP_083782262.1.

Aminosugar metabolism
- H2O + UDP-N-acetyl-D-glucosamine → N-Acetyl-D-mannosamine + H+ + UDP in the cytosol. UDP-N-acetyl-D-glucosamine 2-epimerase (Hydrolysis) (EC 5.1.3.7), encoded by WP_012087354.1.